Organism: Oryza nivara
Source: OnivaraCyc enzyme list, placed on PMN pathways by enzyme name (computationally predicted pathway/genome database)

Steps:
1. (2E,6E)-farnesyl diphosphate + 4 3-methylbut-3-en-1-yl diphosphate => all-trans-heptaprenyl diphosphate + 4 diphosphate (EC 2.5.1.30)
   enzyme: heptaprenyl diphosphate synthase, encoded by ONIVA01G42610

Genes (1): ONIVA01G42610

The pathway described above is: heptaprenyl diphosphate biosynthesis

Identifier: PWY-5807
Pathway class: All-trans Polyprenyl Diphosphate Biosynthesis
Linked pathways: (2E,6E)-farnesyl diphosphate -> trans, trans-farnesyl diphosphate biosynthesis
Evidence in the reference record: computational

Summary (from the reference record of this pathway):
In this pathway multiple units of isopentenyl diphosphate (IPP) undergo a series of polymerizations to form a polyisoprenoid chain.

The sequential addition of isoprenyl units to (2E,6E)-farnesyl diphosphate is performed by polyprenyl diphosphate synthase enzymes such as the Escherichia coli enzyme octaprenyl diphosphate synthase.

Additional isoprenoid units are added to a maximal length that is determined by the specific enzyme. Most organisms generate polyprenyl chains of predominantly one length. Once completed, the polyprenyl chain is incorporated into other molecules, such as quinones. The enzyme that attaches the polyprenyl chain to the quinone precursor molecule does not have a preference towards a particular length. Thus, the length of the polyprenyl chain in the mature quinone molecule is determined by the predominant polyprenyl diphosphate synthase enzyme of the organism.

In most organisms there is one type of a predominant quinone, with a specific polyprenyl chain length. However, most organisms also have minor amounts of quinones with a different polyprenyl chain length.

Organisms whose main quinone contains a chain of 7 isoprenyl units include some Gram-negative bacteria (for example, the gliding bacterium Flexibacter elegans and the phototroph Allochromatium vinosum strain D), but mostly Gram-positive bacteria, such as many members of the Bacillus, Staphylococcus and Listeria genera. For a review detailing the polyprenyl chain length in different bacteria, see [PMID 7022156].
